L-tryptophan biosynthesis in Paraburkholderia sediminicola

Class: Amino-acid biosynthesis. Proteins placed by automatic annotation (unreviewed entries).

Sub-pathway: L-tryptophan from chorismate
Step 1 of 5: anthranilate synthase (EC 4.1.3.27). Genes: trpE (LMG24238_06686, A0A6J5CPT1)
  chorismate + L-glutamine = anthranilate + pyruvate + L-glutamate + H(+) [RHEA:21732]
Step 2 of 5: anthranilate phosphoribosyltransferase (EC 2.4.2.18). Genes: trpD (LMG24238_06684, A0A6J5CPL3)
  N-(5-phospho-beta-D-ribosyl)anthranilate + diphosphate = 5-phospho-alpha-D-ribose 1-diphosphate + anthranilate [RHEA:11768]
Step 3 of 5: phosphoribosylanthranilate isomerase (EC 5.3.1.24). Genes: trpF (LMG24238_01514, A0A6J5A888)
  N-(5-phospho-beta-D-ribosyl)anthranilate = 1-(2-carboxyphenylamino)-1-deoxy-D-ribulose 5-phosphate [RHEA:21540]
Step 4 of 5: indole-3-glycerol-phosphate synthase (EC 4.1.1.48). Genes: trpC (LMG24238_06683, A0A6J5CM08)
  1-(2-carboxyphenylamino)-1-deoxy-D-ribulose 5-phosphate + H(+) = (1S,2R)-1-C-(indol-3-yl)glycerol 3-phosphate + CO2 + H2O [RHEA:23476]
Step 5 of 5: tryptophan synthase (EC 4.2.1.20). Genes: trpA (LMG24238_01517, A0A6J5A8H2), trpB (LMG24238_01515, A0A6J5AD69)
  (1S,2R)-1-C-(indol-3-yl)glycerol 3-phosphate + L-serine = D-glyceraldehyde 3-phosphate + L-tryptophan + H2O [RHEA:10532]
